Organism: Novosphingobium kunmingense. Proteins placed by automatic annotation (unreviewed entries).

Sub-pathway: protoheme from protoporphyrin-IX
Step 1 of 1: protoporphyrin ferrochelatase (EC 4.98.1.1); coproporphyrin ferrochelatase (EC 4.99.1.9). Genes: hemH (B0I00_1585, A0A2N0HK72)
  heme b + 2 H(+) = protoporphyrin IX + Fe(2+) [RHEA:22584]
  Fe-coproporphyrin III + 2 H(+) = coproporphyrin III + Fe(2+) [RHEA:49572]

Pathway: protoheme biosynthesis (porphyrin-containing compound metabolism) in Novosphingobium kunmingense.
